D-alanine biosynthesis in Pedosphaera parvula Ellin514

Class: Amino-acid biosynthesis. Proteins placed by automatic annotation (unreviewed entries).

Sub-pathway: D-alanine from L-alanine
Step 1 of 1: alanine racemase (EC 5.1.1.1). Genes: Cflav_PD1998 (B9XMA7)
  L-alanine = D-alanine [RHEA:20249]
